starch biosynthesis in Paragemmobacter aquarius
Subsystem of Gemmobacter-aquarius (paromita98/RECONSTRUCTION-OF-GENOME-SCALE-METABOLIC-MODEL), a genome-scale metabolic model of Paragemmobacter aquarius. It holds 13 reactions and 7 genes.

1. ATP:alpha-D-glucose-1-phosphate adenylyltransferase, EC 2.7.7.27
   ATP + Glucose-1-phosphate <=> PPi + ADPglucose  (cytosol)
   Genes: NZ_CP028918_1_1850751_1849546
   KEGG R00948; MetaNetX MNXR100243

2. alpha-D-Glucose 1-phosphate 1,6-phosphomutase, EC 5.4.2.2, 2.7.5.1
   Glucose-1-phosphate <=> D-glucose-6-phosphate  (cytosol)
   Genes: NZ_CP028918_1_1845861_1844242
   KEGG R08639; MetaNetX MNXR102548

3. D-glucose-6-phosphate aldose-ketose-isomerase, EC 5.3.1.9
   D-glucose-6-phosphate <=> D-fructose-6-phosphate  (cytosol)
   Genes: NZ_CP028918_1_1829384_1827819
   KEGG R00771; MetaNetX MNXR106678

4. beta-D-Glucose 6-phosphate ketol-isomerase, EC 5.3.1.9
   beta-D-Glucose 6-phosphate <=> D-fructose-6-phosphate  (cytosol)
   Genes: NZ_CP028918_1_1829384_1827819

5. alpha-D-Glucose 6-phosphate ketol-isomerase, EC 5.3.1.9
   D-glucose-6-phosphate <=> beta-D-Glucose 6-phosphate  (cytosol)
   Genes: NZ_CP028918_1_1829384_1827819

6. alpha-D-glucose 1,6-phosphomutase, EC 5.4.2.2, 2.7.5.1
   Glucose-1-phosphate <=> beta-D-Glucose 6-phosphate  (cytosol)
   Genes: NZ_CP028918_1_1845861_1844242

7. D-Ribose 1,5-phosphomutase, EC 5.4.2.2, 2.7.5.1
   Ribose 1-phosphate <=> ribose-5-phosphate  (cytosol)
   Genes: NZ_CP028918_1_1845861_1844242 or NZ_CP028918_1_2767470_2766277
   MetaNetX MNXR106810

8. alpha-D-Hexose 1-phosphate 1,6-phosphomutase, EC 5.4.2.2, 2.7.5.1
   alpha-D-Hexose 1-phosphate <=> alpha-D-Hexose 6-phosphate  (cytosol)
   Genes: NZ_CP028918_1_1845861_1844242
   KEGG R03319; MetaNetX MNXR108091

9. 1,4-alpha-glucan branching enzyme (glycogen -> bglycogen), EC 2.4.1.18
   branching glycogen => Glycogen  (cytosol)
   Genes: NZ_CP028918_1_1852977_1850848

10. 1,4-alpha-glucan branching enzyme, EC 2.4.1.18
   Amylose <=> Glycogen  (cytosol)
   Genes: NZ_CP028918_1_1852977_1850848

11. D-Ribose 1,5-phosphomutase, EC 5.4.2.2, 2.7.5.1
   Ribose 1-phosphate <=> alpha-D-Ribose 5-phosphate  (cytosol)
   Genes: NZ_CP028918_1_1845861_1844242 or NZ_CP028918_1_2767470_2766277

12. alpha-D-Glucose 6-phosphate ketol-isomerase, EC 5.3.1.9
   6-O-phosphonato-alpha-D-glucopyranose <=> 6-O-phosphonato-beta-D-fructofuranose  (cytosol)
   Genes: NZ_CP028918_1_1829384_1827819

13. debranching enzyme, glycogen α-1,6-glucanohydrolase, EC 3.2.1.68
   H2O + Glycogen => Maltose + Amylotriose  (extracellular space)
   Genes: NZ_CP028918_1_1847926_1845932 or NZ_CP028919_1_255730_257724